L-arginine biosynthesis in Halomicrobium mukohataei DSM 12286

Class: Amino-acid biosynthesis. Proteins placed by automatic annotation (unreviewed entries).

Sub-pathway: carbamoyl phosphate from bicarbonate
Step 1 of 1: carbamoyl-phosphate synthase (glutamine-hydrolyzing) (EC 6.3.5.5). Genes: carA (Hmuk_1553, C7P3J6)
  hydrogencarbonate + L-glutamine + 2 ATP + H2O = carbamoyl phosphate + L-glutamate + 2 ADP + phosphate + 2 H(+) [RHEA:18633]
  L-glutamine + H2O = L-glutamate + NH4(+) [RHEA:15889]
Step 1 of 1: carbamoyl-phosphate synthase (glutamine-hydrolyzing) (EC 6.3.5.5); carbamoyl-phosphate synthase (ammonia) (EC 6.3.4.16). Genes: carB (Hmuk_1632, C7P3S4)
  hydrogencarbonate + L-glutamine + 2 ATP + H2O = carbamoyl phosphate + L-glutamate + 2 ADP + phosphate + 2 H(+) [RHEA:18633]
  hydrogencarbonate + NH4(+) + 2 ATP = carbamoyl phosphate + 2 ADP + phosphate + 2 H(+) [RHEA:18029]

Sub-pathway: L-arginine from L-ornithine and carbamoyl phosphate
Step 2 of 3: argininosuccinate synthase (EC 6.3.4.5). Genes: argG (Hmuk_0769, C7NZZ2)
  L-citrulline + L-aspartate + ATP = 2-(N(omega)-L-arginino)succinate + AMP + diphosphate + H(+) [RHEA:10932]
Step 3 of 3: argininosuccinate lyase (EC 4.3.2.1). Genes: argH (Hmuk_0770, C7NZZ3)
  2-(N(omega)-L-arginino)succinate = fumarate + L-arginine [RHEA:24020]

Not placed at a step:
Member: [amino-group carrier protein]-6-phospho-L-2-aminoadipate reductase (EC 1.2.1.103); [amino-group carrier protein]-5-phospho-L-glutamate reductase (EC 1.2.1.106). Genes: lysY (Hmuk_0773, C7NZZ6)
  [amino-group carrier protein]-C-terminal-N-(1-carboxy-5-oxopentan-1-yl)-L-glutamine + phosphate + NADP(+) = [amino-group carrier protein]-C-terminal-N-(1-carboxy-5-phosphooxy-5-oxopentan-1-yl)-L-glutamine + NADPH + H(+) [RHEA:41948]
  [amino-group carrier protein]-C-terminal-gamma-(L-glutamyl-5-semialdehyde)-L-glutamate + phosphate + NADP(+) = [amino-group carrier protein]-C-terminal-gamma-(5-phospho-L-glutamyl)-L-glutamate + NADPH + H(+) [RHEA:52668]
Member: [amino group carrier protein]-lysine hydrolase (EC 3.5.1.130); [amino group carrier protein]-ornithine hydrolase (EC 3.5.1.132). Genes: lysK (Hmuk_0776, C7NZZ9)
  [amino-group carrier protein]-C-terminal-gamma-(L-lysyl)-L-glutamate + H2O = [amino-group carrier protein]-C-terminal-L-glutamate + L-lysine [RHEA:48684]
  [amino-group carrier protein]-C-terminal-gamma-(L-ornithyl)-L-glutamate + H2O = [amino-group carrier protein]-C-terminal-L-glutamate + L-ornithine [RHEA:52676]
Member: [amino-group carrier protein]-L-glutamate 6-kinase (EC 2.7.2.19); [amino-group carrier protein]-L-2-aminoadipate 6-kinase (EC 2.7.2.17). Genes: lysZ (Hmuk_0774, C7NZZ7)
  [amino-group carrier protein]-C-terminal-gamma-(L-glutamyl)-L-glutamate + ATP = [amino-group carrier protein]-C-terminal-gamma-(5-phospho-L-glutamyl)-L-glutamate + ADP [RHEA:52632]
  [amino-group carrier protein]-C-terminal-N-(1,4-dicarboxybutan-1-yl)-L-glutamine + ATP = [amino-group carrier protein]-C-terminal-N-(1-carboxy-5-phosphooxy-5-oxopentan-1-yl)-L-glutamine + ADP [RHEA:41944]
Member: [amino-group carrier protein]-gamma-(L-ornithyl)-L-glutamate aminotransferase (EC 2.6.1.124); [amino group carrier protein]-gamma-(L-lysyl)-L-glutamate aminotransferase (EC 2.6.1.118). Genes: lysJ (Hmuk_0775, C7NZZ8)
  [amino-group carrier protein]-C-terminal-gamma-(L-ornithyl)-L-glutamate + 2-oxoglutarate = [amino-group carrier protein]-C-terminal-gamma-(L-glutamyl-5-semialdehyde)-L-glutamate + L-glutamate [RHEA:52672]
  [amino-group carrier protein]-C-terminal-gamma-(L-lysyl)-L-glutamate + 2-oxoglutarate = [amino-group carrier protein]-C-terminal-N-(1-carboxy-5-oxopentan-1-yl)-L-glutamine + L-glutamate [RHEA:41952]
